Organism: Thermoflavifilum aggregans. Proteins placed by automatic annotation (unreviewed entries).

Sub-pathway: (S)-dihydroorotate from bicarbonate
Step 1 of 3: carbamoyl-phosphate synthase (glutamine-hydrolyzing) (EC 6.3.5.5); glutaminase (EC 3.5.1.2). Genes: carA (BXY57_0858, A0A2M9CTN9)
  hydrogencarbonate + L-glutamine + 2 ATP + H2O = carbamoyl phosphate + L-glutamate + 2 ADP + phosphate + 2 H(+) [RHEA:18633]
  L-glutamine + H2O = L-glutamate + NH4(+) [RHEA:15889]
Step 2 of 3: aspartate carbamoyltransferase (EC 2.1.3.2). Genes: pyrB (BXY57_0924, A0A2M9CTU7)
  carbamoyl phosphate + L-aspartate = N-carbamoyl-L-aspartate + phosphate + H(+) [RHEA:20013]

Sub-pathway: orotate from (S)-dihydroorotate (quinone route)
Step 1 of 1: dihydroorotate dehydrogenase (quinone) (EC 1.3.5.2). Genes: pyrD (BXY57_0484, A0A2M9CSQ0)
  (S)-dihydroorotate + a quinone = orotate + a quinol [RHEA:30187]

Sub-pathway: UMP from orotate
Step 1 of 2: orotate phosphoribosyltransferase (EC 2.4.2.10). Genes: pyrE (BXY57_1371, A0A2M9CV43)
  orotidine 5'-phosphate + diphosphate = orotate + 5-phospho-alpha-D-ribose 1-diphosphate [RHEA:10380]
Step 2 of 2: orotidine-5'-phosphate decarboxylase (EC 4.1.1.23). Genes: BXY57_1463 (A0A2M9CVE9)
  orotidine 5'-phosphate + H(+) = UMP + CO2 [RHEA:11596]

Pathway: UMP biosynthesis via de novo pathway (pyrimidine metabolism) in Thermoflavifilum aggregans.
